# Carbapenem biosynthesis - Pseudomonas fulva
KEGG pathway pfv00332
Organism: Pseudomonas fulva (Prokaryotes > Bacteria > other Gammaproteobacteria > Pseudomonas)
The steps and any description are KEGG's general ones. This genome's genes are matched to them by orthology.
Class: Metabolism > Biosynthesis of other secondary metabolites

Carbapenems are broad-spectrum beta-lactam antibiotics, which are often considered as the antibiotics of last resort. A naturally occurring carbapenem, thienamycin, was first discovered in Streptomyces cattleya. This diagram shows how a simple carbapenem, carbapenem-3-carboxylate, is synthesized from malonyl-CoA and pyrroline-5-carboxylate. For structurally complex carbapenems, such as thienamycin, olivanic acid, epi-thienamycin and carbapenems of the OA-6129 group, uncertainty remains about the mechanism and timing for the inversion of the C-5 carbapenam bridgehead, the desaturation of the C-2/C-3 bond and the attachment of the C-2 and C-6 side chains.

## Reactions
- L-Glutamate => L-Glutamyl 5-phosphate. ATP + L-Glutamate <=> ADP + L-Glutamyl 5-phosphate (R00239, EC 2.7.2.11). Catalysed by glutamate 5-kinase: Psefu_0733.
- L-Glutamyl 5-phosphate => L-Glutamate 5-semialdehyde. L-Glutamate 5-semialdehyde + Orthophosphate + NADP+ <=> L-Glutamyl 5-phosphate + NADPH + H+ (R03313, EC 1.2.1.41). Catalysed by glutamate-5-semialdehyde dehydrogenase: Psefu_3630.

## Compounds on the reference map, across all species
CoA; L-Glutamate; Malonyl-CoA; L-Cysteine; L-Proline; Pantetheine; Pantetheine 4'-phosphate; L-Glutamate 5-semialdehyde; L-Glutamyl 5-phosphate; (S)-1-Pyrroline-5-carboxylate; Thienamycin; (5R)-Carbapen-2-em-3-carboxylate; Epithienamycin E; (2S,5S)-trans-Carboxymethylproline; (3S,5S)-Carbapenam-3-carboxylic acid; 8-Dehydroxythienamycin; Northienamycin; OA-6129 B1; OA-6129 B2; N-Acetylthienamycin; Epithienamycin F; OA-6129 A; OA-6129 C; MM 4550; Deacetylepithienamycin F; C20817; C20818; C20819; 2,3-Dihydrothienamycin; C20821; C20822; C20823

## Related pathways
- Arginine and proline metabolism
